676739606 targets
Sisymbrium irio, PlantRegMap

Method: promoter scan with the factor's binding motif, no further support

Genes with the motif in their promoter (619):
676735002, 676792914, 676731804, 676733074, 676771682, 676748708, 676742390, 676752636, 676789434, 676780260, 676712082, 676753058, 676731948, 676789176, 676779988, 676786250, 676771520, 676734342, 676736280, 676745422, 676740938, 676767446, 676739656, 676755534, 676789058,
676754912, 676779708, 676741766, 676744062, 676714788, 676750552, 676747192, 676745072, 676783728, 676745516, 676726454, 676727630, 676739480, 676768596, 676722976, 676786332, 676763374, 676765756, 676752928, 676716110, 676777106, 676735552, 676698264, 676754818, 676780770,
676739694, 676756228, 676775264, 676707304, 676736102, 676772976, 676739008, 676714000, 676792262, 676734508, 676747516, 676771856, 676725774, 676731856, 676772598, 676792198, 676757820, 676711676, 676724824, 676704510, 676737318, 676743076, 676711964, 676743020, 676782686,
676770254, 676699190, 676705310, 676757894, 676765190, 676707428, 676791618, 676709126, 676721888, 676780002, 676746864, 676697960, 676731172, 676751094, 676772354, 676756376, 676779126, 676782062, 676732926, 676744276, 676747308, 676730658, 676736802, 676729944, 676771420,
676765454, 676708572, 676781358, 676703900, 676699930, 676794890, 676763580, 676722624, 676706176, 676780376, 676749422, 676735604, 676785836, 676705298, 676697702, 676787586, 676698558, 676746000, 676740594, 676704078, 676742298, 676695440, 676710158, 676742262, 676708278,
676758050, 676702656, 676697344, 676716812, 676703344, 676712704, 676707324, 676695324, 676779634, 676740446, 676754120, 676756676, 676713496, 676705694, 676794596, 676704218, 676718012, 676775988, 676747566, 676741108, 676761592, 676720002, 676740850, 676753976, 676697142,
676704054, 676730010, 676764388, 676759934, 676778094, 676771380, 676706450, 676729990, 676793062, 676791878, 676773388, 676774948, 676792248, 676772968, 676767486, 676759192, 676787812, 676773674, 676708528, 676760608, 676783964, 676765610, 676734644, 676737114, 676782430,
676705914, 676760426, 676753546, 676766726, 676792024, 676778468, 676700608, 676767700, 676703570, 676784930, 676776190, 676749992, 676749600, 676748934, 676743418, 676786210, 676737390, 676767998, 676740684, 676721820, 676747310, 676745050, 676734210, 676726874, 676761468,
676747080, 676790162, 676734422, 676770026, 676735206, 676770162, 676745048, 676711398, 676785012, 676746790, 676772152, 676720344, 676789264, 676712224, 676752994, 676784302, 676738004, 676770556, 676772040, 676702158, 676759712, 676696254, 676764928, 676775810, 676778028,
676787774, 676746230, 676728188, 676748818, 676743536, 676777572, 676752286, 676716134, 676752582, 676745732, 676791598, 676758650, 676733014, 676737380, 676709604, 676747950, 676724926, 676789780, 676723118, 676776364, 676760308, 676711226, 676730946, 676743096, 676760956,
676712590, 676780772, 676780494, 676768400, 676750800, 676746548, 676795020, 676736076, 676778224, 676792632, 676778546, 676718514, 676776352, 676755688, 676726844, 676745752, 676721412, 676731752, 676752092, 676700154, 676702740, 676783584, 676777434, 676769656, 676736506,
676771378, 676791298, 676696740, 676709930, 676743628, 676774808, 676696698, 676765986, 676728006, 676713834, 676732588, 676727064, 676770934, 676737228, 676695616, 676698542, 676771534, 676756090, 676733820, 676766320, 676737000, 676791346, 676757158, 676721756, 676714124,
676769148, 676764846, 676753056, 676771944, 676753296, 676750338, 676701340, 676790092, 676782606, 676709128, 676730158, 676717346, 676720742, 676730758, 676782798, 676719486, 676736222, 676728126, 676752878, 676733774, 676764030, 676718662, 676750852, 676712642, 676773268,
676774186, 676698032, 676783890, 676722916, 676735522, 676730160, 676754504, 676779706, 676712374, 676787320, 676786276, 676757942, 676777696, 676748280, 676720374, 676726666, 676740038, 676700652, 676794840, 676759896, 676764066, 676788420, 676730008, 676721986, 676695276,
676765854, 676731174, 676764588, 676698680, 676782950, 676735670, 676755776, 676777974, 676713952, 676722708, 676760444, 676770282, 676724608, 676791660, 676779018, 676730888, 676770558, 676719068, 676740124, 676757732, 676707186, 676715890, 676707132, 676775724, 676772226,
676783164, 676706542, 676764858, 676732872, 676729758, 676782334, 676790508, 676744908, 676731774, 676729222, 676709056, 676761912, 676750160, 676722734, 676703588, 676775234, 676726872, 676740714, 676722132, 676747884, 676743420, 676715112, 676719318, 676742368, 676728632,
676748650, 676704216, 676708332, 676705972, 676758492, 676707482, 676772212, 676759902, 676746294, 676781266, 676775544, 676711940, 676752622, 676714522, 676758088, 676764016, 676747588, 676793310, 676735244, 676722648, 676751584, 676777726, 676788244, 676773626, 676773878,
676704752, 676779138, 676712454, 676705330, 676724056, 676765716, 676722628, 676704274, 676792458, 676747954, 676727980, 676754248, 676703020, 676701854, 676787292, 676705388, 676717456, 676725394, 676751196, 676745832, 676770960, 676724942, 676770054, 676747936, 676732738,
676738396, 676735880, 676788884, 676768436, 676739052, 676703226, 676756142, 676754326, 676706826, 676720234, 676714178, 676707636, 676720652, 676746504, 676757008, 676749538, 676790108, 676706844, 676721098, 676789976, 676790818, 676738002, 676702294, 676699082, 676764594,
676786810, 676785788, 676786766, 676732962, 676720120, 676746834, 676736782, 676744552, 676731992, 676736620, 676746456, 676729110, 676772162, 676726198, 676764592, 676719664, 676704518, 676767866, 676758074, 676793134, 676699488, 676731004, 676787180, 676790096, 676784202,
676754008, 676741348, 676740712, 676751580, 676702516, 676720944, 676774606, 676743024, 676715326, 676740110, 676731028, 676750996, 676736322, 676696630, 676786484, 676729704, 676787074, 676773062, 676736892, 676695278, 676710216, 676753104, 676752056, 676752306, 676702302,
676751230, 676765162, 676733234, 676714900, 676699276, 676787018, 676771124, 676776440, 676723206, 676718554, 676786180, 676722836, 676762012, 676771310, 676787198, 676755202, 676791262, 676783756, 676765220, 676771156, 676716330, 676787904, 676725998, 676794842, 676765222,
676701354, 676769498, 676792314, 676702022, 676704754, 676709748, 676788618, 676715948, 676724108, 676749536, 676778270, 676727400, 676787122, 676698382, 676752054, 676790130, 676713498, 676773668, 676710018, 676755632, 676760154, 676770286, 676712286, 676743908, 676752526,
676742032, 676707062, 676709464, 676718888, 676713122, 676707754, 676752308, 676776354, 676708132, 676720976, 676748052, 676735428, 676771476, 676701872, 676779480, 676727108, 676787200, 676782604, 676712806, 676756640, 676742786, 676760096, 676748494, 676794052, 676703280,
676704742, 676776098, 676698818, 676749130, 676728570, 676732074, 676710340, 676703730, 676708244, 676738726, 676702270, 676734840, 676731802, 676719324, 676700980, 676709162, 676774924, 676707708, 676784490
